Organism: Chlamydomonas reinhardtii
Source: MapMan bin assignment (MapMan 3, JGI v5.5)

Genes assigned to this bin (2):
- CHLRE_14g630883v5 (uncharacterized protein)
- CHLRE_17g701700v5 (uncharacterized protein)

MapMan bin: lipid metabolism > FA synthesis and FA elongation > ACP desaturase
Identifier: 11.1.15
Parent bin: lipid metabolism > FA synthesis and FA elongation
